1769779.3 (emmamglass/ProbioticsAndWomensHealth): Streptomycin biosynthesis
Organism: Microbulbifer aggregans
6 reactions and 20 genes.
The model file names no subsystems; reactions are grouped by the subsystem or pathway that their identifiers have in BiGG, VMH, KEGG or MetaCyc, so a group may be only a fragment of its pathway.
The model names genes by KEGG entries, such as micc:AUP74_01837. These are probably homologs, not this organism's own genes.

1. Myo-Inositol-1(Or 4)-Monophosphatase (rxn28001_c), EC 3.1.3.25
   Inositol 3-phosphate + H2O => Phosphate + L-Inositol  (cytosol)
   Genes: micc:AUP74_01837

2. Dttp:Alpha-D-Glucose-1-Phosphate Thymidylyltransferase (rxn33715_c), EC 2.7.7.24
   TTP + Glucose-1-phosphate <=> PPi + dTDPglucose  (cytosol)
   Genes: micc:AUP74_01801 or micc:AUP74_01764 or micc:AUP74_01796 or xyl:ET495_09035

3. Dtdp-Glucose 4,6-Dehydratase (rxn33182_c), EC 4.2.1.46
   dTDPglucose => H2O + dTDP-4-oxo-6-deoxy-D-glucose  (cytosol)
   Genes: micc:AUP74_01763 or micc:AUP74_01800 or micc:AUP74_01753

4. dTDP-4-dehydro-6-deoxy-D-glucose 3,5-epimerase (rxn02000_c), EC 5.1.3.13
   dTDP-4-oxo-6-deoxy-D-glucose <=> dTDP-4-oxo-L-rhamnose  (cytosol)
   Genes: micc:AUP74_01751 or micc:AUP74_01761 or micc:AUP74_01802

5. Dtdp-4-Dehydrorhamnose Reductase (rxn32259_c), EC 1.1.1.133
   dTDP-4-oxo-L-rhamnose + NADPH + H+ <=> dTDP-rhamnose + NADP  (cytosol)
   Genes: micc:AUP74_01762 or micc:AUP74_01803 or micc:AUP74_01414 or micc:AUP74_01752

6. Hexokinase (rxn34232_c), EC 2.7.1.1, 2.7.1.2
   ATP + D-Glucose <=> ADP + H+ + D-glucose-6-phosphate  (cytosol)
   Genes: byi:BYI23_A007240 or jal:BZG29_12375 or micc:AUP74_01040 or micc:AUP74_00420 or micc:AUP74_01722